Organism: Salipiger mucosus DSM 16094. Proteins placed by automatic annotation (unreviewed entries).

Sub-pathway: (S)-ureidoglycolate from allantoate (aminidohydrolase route)
Step 1 of 1: allantoicase (EC 3.5.3.4). Genes: alc (Salmuc_00039, S9R0G2)
  allantoate + H2O = (S)-ureidoglycolate + urea [RHEA:11016]

Pathway: (S)-allantoin degradation (nitrogen metabolism) in Salipiger mucosus DSM 16094.
